Aromatic Compounds Degradation, B Ketoadipate pathway in Pseudomonas benzenivorans DSM 8628
Subsystem of EMBL GEMs Pseudomonas benzenivorans DSM 8628, a genome-scale metabolic model of Pseudomonas benzenivorans DSM 8628. It holds 23 reactions and 23 genes.
The model file names no subsystems; reactions are grouped by the subsystem or pathway that their identifiers have in BiGG, VMH, KEGG or MetaCyc, so a group may be only a fragment of its pathway.

1. 4-Coumarate:Coa Ligase (AMP-Forming), EC 6.2.1.12
   ATP + CoA + Trans 4 Hydroxycinnamate → AMP + Diphosphate + P coumaroyl CoA C30H38N7O18P3S1  (cytosol)
   Genes: WP_090446841.1

2. Enoyl CoA hydratasealdolase
   H2O + P coumaroyl CoA C30H38N7O18P3S1 → Acetyl-CoA + 4-Hydroxybenzaldehyde  (cytosol)
   Genes: WP_090446843.1

3. 4 hydroxybenzoate NADPHoxygen oxidoreductase  3 hydroxylating, EC 1.14.13.33
   4-Hydroxybenzoate + H+ + NADPH + O2 → H2O + NADP+ + 3,4-Dihydroxybenzoate  (cytosol)
   Genes: WP_090446812.1

4. Protocatechuate 3 4 dioxygenase, EC 1.13.11.3
   O2 + 3,4-Dihydroxybenzoate → 2 H+ + Cis,cis-Butadiene-1,2,4-tricarboxylate  (cytosol)
   Genes: WP_090446804.1 and WP_090446806.1

5. MUCCY kt, EC 5.5.1.2
   H+ + Cis,cis-Butadiene-1,2,4-tricarboxylate → 4-Carboxymuconolactone  (cytosol)
   Genes: WP_090446761.1

6. 4CMLCL kt, EC 4.1.1.44
   H+ + 4-Carboxymuconolactone → CO2 + 5-Oxo-4,5-dihydrofuran-2-acetate  (cytosol)
   Genes: WP_090446757.1

7. Mucolactone isomerase, EC 5.3.3.4
   Mucolactone ⇌ 5-Oxo-4,5-dihydrofuran-2-acetate  (cytosol)
   Genes: WP_090446776.1

8. 3-oxoadipate enol-lactone hydrolase, EC 3.1.1.24
   H2O + 5-Oxo-4,5-dihydrofuran-2-acetate → H+ + 3-Oxoadipate  (cytosol)
   Genes: WP_090441193.1 or WP_090446759.1

9. 3-oxoadipate CoA-transferase, EC 2.8.3.6
   Succinyl-CoA + 3-Oxoadipate → 3-Oxoadipyl-CoA + Succinate  (cytosol)

10. Benzoate 1,2-dioxygenase, EC 1.14.12.10
   H+ + NADH + O2 + Benzoate → NAD+ + Cis-1,2-Dihydroxycyclohexa-3,5-diene-1-carboxylate  (cytosol)
   Genes: (WP_090446792.1 and WP_090446794.1) or (WP_090446792.1 and WP_090446794.1 and WP_090446796.1)

11. 1,2-dihydrodihydroxybenzoate dehydrogenase, EC 1.3.1.25
   NAD+ + Cis-1,2-Dihydroxycyclohexa-3,5-diene-1-carboxylate → CO2 + NADH + Catechol  (cytosol)
   Genes: WP_090446782.1

12. Catechol 1,2-dioxygenase;, EC 1.13.11.1
   O2 + Catechol → 2 H+ + Cis,cis-Muconate  (cytosol)
   Genes: WP_090446773.1 or WP_090448091.1

13. Muconate cycloisomerase, EC 5.5.1.1
   H+ + Cis,cis-Muconate ⇌ Mucolactone  (cytosol)
   Genes: WP_090439679.1 or WP_090446778.1

14. Feruloyl coenzyme A synthetase  AMP forming, EC 6.2.1.12
   ATP + CoA + 3,4-Dihydroxy-trans-cinnamate → AMP + Diphosphate + Caffeoyl-CoA  (cytosol)
   Genes: WP_090446841.1

15. Enoyl CoA hydratasealdolase
   H2O + Caffeoyl-CoA → Acetyl-CoA + 3,4-dihydroxybenzaldehyde  (cytosol)
   Genes: WP_090446843.1

16. VNDH 3
   H2O + NAD+ + 3,4-dihydroxybenzaldehyde → 2 H+ + NADH + 3,4-Dihydroxybenzoate  (cytosol)
   Genes: WP_090446842.1

17. Coniferyl alcohol dehydrogenase
   NAD+ + Coniferol → H+ + NADH + Coniferyl aldehyde  (cytosol)

18. Coniferyl aldehyde dehydrogenase, EC 1.2.1.68
   H2O + NAD+ + Coniferyl aldehyde → 2 H+ + NADH + Ferulate  (cytosol)
   Genes: WP_090446598.1

19. Feruloyl coenzyme A synthetase  AMP forming, EC 6.2.1.34
   ATP + CoA + Ferulate → AMP + Diphosphate + Feruloyl-CoA  (cytosol)
   Genes: WP_090446841.1

20. Enoyl coa hydratasealdolase, EC 4.1.2.41
   H2O + Feruloyl-CoA → Acetyl-CoA + Vanillin  (cytosol)
   Genes: WP_090446843.1

21. VanillinNAD oxidoreductase, EC 1.2.1.67
   H2O + NAD+ + Vanillin → 2 H+ + NADH + Vanillate  (cytosol)
   Genes: WP_090446842.1

22. Vanillateoxygen oxidoreductase  demethylating, EC 1.14.13.82
   H+ + NADH + O2 + Vanillate → Formaldehyde + H2O + NAD+ + 3,4-Dihydroxybenzoate  (cytosol)
   Genes: WP_090446828.1 and WP_090446830.1

23. Dehydroshikimate dehydratase, EC 4.2.1.118
   3-Dehydroshikimate → H2O + 3,4-Dihydroxybenzoate  (cytosol)
   Genes: WP_090448693.1

Genes: WP_090446841.1, WP_090446757.1, WP_090446812.1, WP_090446792.1, WP_090446794.1, WP_090446796.1, WP_090446782.1, WP_090446843.1, WP_090446773.1, WP_090448091.1, WP_090446598.1, WP_090448693.1, WP_090439679.1, WP_090446778.1, WP_090446761.1, WP_090446776.1, WP_090441193.1, WP_090446759.1, WP_090446804.1, WP_090446806.1, WP_090446842.1, WP_090446828.1, WP_090446830.1